A KEGG organism pathway
Organism: Micromonospora ureilytica DB10_83 (Prokaryotes > Bacteria > Actinomycetota > Micromonosporales)
Projected from a reference pathway through KEGG orthologs, so not all of it need apply to this organism.
Only part of this genome's gene assignments is listed here.

Reactions
2-Oxoadipate => Glutaryl-CoA. 2-Oxoadipate + CoA + NAD+ <=> Glutaryl-CoA + CO2 + NADH + H+ (R01933, EC 1.2.1.-). Catalysed by dihydrolipoyl dehydrogenase: lpdA (ACSTAZ_26310).

Name of this pathway: Tryptophan metabolism - Micromonospora ureilytica DB10_83
KEGG pathway mue00380
Class: Metabolism > Amino acid metabolism
